# Methane metabolism - Aequorivita marisscotiae
KEGG pathway aequ00680
Organism: Aequorivita marisscotiae (Prokaryotes > Bacteria > Bacteroidota > Aequorivita)
Genes are placed on KEGG's reference pathway by orthology. The organism may not use every step.
Only part of this genome's gene assignments is listed here.
Class: Metabolism > Energy metabolism

## Serine biosynthesis, glycerate-3P => serine (module M00020, partly present)
1. 3-Phospho-D-glycerate => 3-Phosphonooxypyruvate. 3-Phospho-D-glycerate + NAD+ <=> 3-Phosphonooxypyruvate + NADH + H+ (R01513, EC 1.1.1.95). Catalysed by D-3-phosphoglycerate dehydrogenase / 2-oxoglutarate reductase: QCQ61_13675.
2. 3-Phosphonooxypyruvate => O-Phospho-L-serine. O-Phospho-L-serine + 2-Oxoglutarate <=> 3-Phosphonooxypyruvate + L-Glutamate (R04173, EC 2.6.1.52). Catalysed by phosphoserine aminotransferase: serC (QCQ61_13670).
3. O-Phospho-L-serine => L-Serine. Reaction R00582.

## Formaldehyde assimilation, xylulose monophosphate pathway (module M00344, partly present)
1. Formaldehyde => Glycerone. Reaction R01440.
2. Glycerone => Glycerone phosphate. Reaction R01011.
3. Glycerone phosphate <=> D-Fructose 1,6-bisphosphate. D-Fructose 1,6-bisphosphate <=> Glycerone phosphate + D-Glyceraldehyde 3-phosphate (R01068, EC 4.1.2.13). Catalysed by fructose-bisphosphate aldolase, class II: fbaA (QCQ61_07595).
4. D-Fructose 1,6-bisphosphate => D-Fructose 6-phosphate. D-Fructose 1,6-bisphosphate + H2O <=> D-Fructose 6-phosphate + Orthophosphate (R00762, EC 3.1.3.11). Catalysed by fructose-1,6-bisphosphatase I: fbp (QCQ61_05255).

## Further reactions
Glycine => L-Serine. 5,10-Methylenetetrahydrofolate + Glycine + H2O <=> Tetrahydrofolate + L-Serine (R00945, EC 2.1.2.1). Catalysed by glycine hydroxymethyltransferase: glyA (QCQ61_15270).
2-Phospho-D-glycerate <=> Phosphoenolpyruvate. 2-Phospho-D-glycerate <=> Phosphoenolpyruvate + H2O (R00658, EC 4.2.1.11). Catalysed by enolase 1/2/3: eno (QCQ61_01030).
Oxaloacetate => (S)-Malate. (S)-Malate + NAD+ <=> Oxaloacetate + NADH + H+ (R00342, EC 1.1.1.37). Catalysed by malate dehydrogenase: mdh (QCQ61_06925).
Acetyl phosphate <=> Acetyl-CoA. Acetyl-CoA + Orthophosphate <=> CoA + Acetyl phosphate (R00230, EC 2.3.1.8). Catalysed by phosphate acetyltransferase: pta (QCQ61_14645).
Acetate <=> Acetyl-CoA. ATP + Acetate + CoA <=> AMP + Diphosphate + Acetyl-CoA (R00235, EC 6.2.1.1). Catalysed by acetyl-CoA synthetase: acs (QCQ61_14685).
(2R)-3-Sulfolactate => 3-Sulfopyruvate. (2R)-3-Sulfolactate + NAD+ <=> 3-Sulfopyruvate + NADH + H+ (R07136, EC 1.1.1.37). Catalysed by malate dehydrogenase: mdh.
L-Serine => 5,10-Methylenetetrahydromethanopterin. L-Serine + 5,6,7,8-Tetrahydromethanopterin <=> 5,10-Methylenetetrahydromethanopterin + Glycine + H2O (R09099, EC 2.1.2.1). Catalysed by glycine hydroxymethyltransferase: glyA.
2-Phospho-D-glycerate <=> 3-Phospho-D-glycerate (R01518, EC 5.4.2.12). Catalysed by 2,3-bisphosphoglycerate-independent phosphoglycerate mutase: gpmI (QCQ61_07785).
